EMBL GEMs Lysobacter concretionis Ko07 DSM 16239: Cell Envelope Biosynthesis
Organism: Lysobacter concretionis Ko07 DSM 16239
121 reactions and 42 genes.
The model file names no subsystems; reactions are grouped by the subsystem or pathway that their identifiers have in BiGG, VMH, KEGG or MetaCyc, so a group may be only a fragment of its pathway.

1. 3-oxoacyl-[acyl-carrier-protein] reductase (n-C4:0), EC 1.1.1.100
   Acetoacetyl-ACP + H+ + Nicotinamide adenine dinucleotide phosphate - reduced ⇌ (3R)-3-Hydroxyacyl-[acyl-carrier protein] + Nicotinamide adenine dinucleotide phosphate  (cytosol)
   Genes: WP_036191531.1 or WP_036192675.1 or WP_036193499.1 or WP_036194527.1 or WP_036195422.1

2. 3-hydroxyacyl-[acyl-carrier-protein] dehydratase (n-C4:0), EC 4.2.1.58
   (3R)-3-Hydroxyacyl-[acyl-carrier protein] → But-2-enoyl-[acyl-carrier protein] + H2O  (cytosol)
   Genes: WP_036192626.1 or WP_036195072.1

3. Enoyl-[acyl-carrier-protein] reductase (NADH) (n-C4:0), EC 2.3.1.-
   But-2-enoyl-[acyl-carrier protein] + H+ + Nicotinamide adenine dinucleotide - reduced → Butyryl-ACP (n-C4:0ACP) + Nicotinamide adenine dinucleotide  (cytosol)
   Genes: WP_036192693.1

4. 3-oxoacyl-[acyl-carrier-protein] synthase (n-C6:0), EC 2.3.1.86
   Butyryl-ACP (n-C4:0ACP) + H+ + Malonyl-[acyl-carrier protein] → 3-Oxohexanoyl-[acyl-carrier protein] + Acyl carrier protein + CO2  (cytosol)
   Genes: WP_036192944.1 or WP_036194519.1 or WP_036194561.1 or WP_036195073.1

5. 3-oxoacyl-[acyl-carrier-protein] reductase (n-C6:0), EC 2.3.1.86
   3-Oxohexanoyl-[acyl-carrier protein] + H+ + Nicotinamide adenine dinucleotide phosphate - reduced ⇌ (R)-3-Hydroxyhexanoyl-[acyl-carrier protein] + Nicotinamide adenine dinucleotide phosphate  (cytosol)
   Genes: WP_036191531.1 or WP_036192675.1 or WP_036193499.1 or WP_036194527.1 or WP_036195422.1

6. 3-hydroxyacyl-[acyl-carrier-protein] dehydratase (n-C6:0), EC 4.2.1.59
   (R)-3-Hydroxyhexanoyl-[acyl-carrier protein] → H2O + Trans-Hex-2-enoyl-[acyl-carrier protein]  (cytosol)
   Genes: WP_036192626.1 or WP_036195072.1

7. Enoyl-[acyl-carrier-protein] reductase (NADH) (n-C6:0), EC 2.3.1.-
   H+ + Nicotinamide adenine dinucleotide - reduced + Trans-Hex-2-enoyl-[acyl-carrier protein] → Hexanoyl-ACP (n-C6:0ACP) + Nicotinamide adenine dinucleotide  (cytosol)
   Genes: WP_036192693.1

8. 3-oxoacyl-[acyl-carrier-protein] synthase (n-C8:0), EC 2.3.1.86
   H+ + Hexanoyl-ACP (n-C6:0ACP) + Malonyl-[acyl-carrier protein] → 3-Oxooctanoyl-[acyl-carrier protein] + Acyl carrier protein + CO2  (cytosol)
   Genes: WP_036192944.1 or WP_036194519.1 or WP_036194561.1 or WP_036195073.1

9. 3-oxoacyl-[acyl-carrier-protein] reductase (n-C8:0), EC 2.3.1.86
   3-Oxooctanoyl-[acyl-carrier protein] + H+ + Nicotinamide adenine dinucleotide phosphate - reduced ⇌ (R)-3-Hydroxyoctanoyl-[acyl-carrier protein] + Nicotinamide adenine dinucleotide phosphate  (cytosol)
   Genes: WP_036191531.1 or WP_036192675.1 or WP_036193499.1 or WP_036194527.1 or WP_036195422.1

10. 3-hydroxyacyl-[acyl-carrier-protein] dehydratase (n-C8:0), EC 4.2.1.59
   (R)-3-Hydroxyoctanoyl-[acyl-carrier protein] → H2O + Trans-Oct-2-enoyl-[acyl-carrier protein]  (cytosol)
   Genes: WP_036192626.1 or WP_036195072.1

11. Enoyl-[acyl-carrier-protein] reductase (NADH) (n-C8:0), EC 2.3.1.-
   H+ + Nicotinamide adenine dinucleotide - reduced + Trans-Oct-2-enoyl-[acyl-carrier protein] → Nicotinamide adenine dinucleotide + Octanoyl-ACP (n-C8:0ACP)  (cytosol)
   Genes: WP_036192693.1

12. 3-oxoacyl-[acyl-carrier-protein] synthase (n-C10:0), EC 2.3.1.86
   H+ + Malonyl-[acyl-carrier protein] + Octanoyl-ACP (n-C8:0ACP) → 3-Oxodecanoyl-[acyl-carrier protein] + Acyl carrier protein + CO2  (cytosol)
   Genes: WP_036192944.1 or WP_036194519.1 or WP_036194561.1 or WP_036195073.1

13. 3-oxoacyl-[acyl-carrier-protein] reductase (n-C10:0), EC 2.3.1.86
   3-Oxodecanoyl-[acyl-carrier protein] + H+ + Nicotinamide adenine dinucleotide phosphate - reduced ⇌ (R)-3-Hydroxydecanoyl-[acyl-carrier protein] + Nicotinamide adenine dinucleotide phosphate  (cytosol)
   Genes: WP_036191531.1 or WP_036192675.1 or WP_036193499.1 or WP_036194527.1 or WP_036195422.1

14. 3-hydroxyacyl-[acyl-carrier-protein] dehydratase (n-C10:0), EC 4.2.1.59
   (R)-3-Hydroxydecanoyl-[acyl-carrier protein] → H2O + Trans-Dec-2-enoyl-[acyl-carrier protein]  (cytosol)
   Genes: WP_036192626.1 or WP_036195072.1

15. Enoyl-[acyl-carrier-protein] reductase (NADH) (n-C10:0), EC 2.3.1.-
   H+ + Nicotinamide adenine dinucleotide - reduced + Trans-Dec-2-enoyl-[acyl-carrier protein] → Decanoyl-ACP (n-C10:0ACP) + Nicotinamide adenine dinucleotide  (cytosol)
   Genes: WP_036192693.1

16. 3-oxoacyl-[acyl-carrier-protein] synthase (n-C12:0), EC 2.3.1.86
   Decanoyl-ACP (n-C10:0ACP) + H+ + Malonyl-[acyl-carrier protein] → 3-Oxododecanoyl-[acyl-carrier protein] + Acyl carrier protein + CO2  (cytosol)
   Genes: WP_036192944.1 or WP_036194519.1 or WP_036194561.1 or WP_036195073.1

17. 3-oxoacyl-[acyl-carrier-protein] reductase (n-C12:0), EC 2.3.1.86
   3-Oxododecanoyl-[acyl-carrier protein] + H+ + Nicotinamide adenine dinucleotide phosphate - reduced ⇌ (R)-3-Hydroxydodecanoyl-[acyl-carrier protein] + Nicotinamide adenine dinucleotide phosphate  (cytosol)
   Genes: WP_036191531.1 or WP_036192675.1 or WP_036193499.1 or WP_036194527.1 or WP_036195422.1

18. 3-hydroxyacyl-[acyl-carrier-protein] dehydratase (n-C12:0), EC 4.2.1.59
   (R)-3-Hydroxydodecanoyl-[acyl-carrier protein] → H2O + Trans-Dodec-2-enoyl-[acyl-carrier protein]  (cytosol)
   Genes: WP_036192626.1 or WP_036195072.1

19. Enoyl-[acyl-carrier-protein] reductase (NADH) (n-C12:0), EC 2.3.1.-
   H+ + Nicotinamide adenine dinucleotide - reduced + Trans-Dodec-2-enoyl-[acyl-carrier protein] → Dodecanoyl-ACP (n-C12:0ACP) + Nicotinamide adenine dinucleotide  (cytosol)
   Genes: WP_036192693.1

20. 3-oxoacyl-[acyl-carrier-protein] synthase (n-C14:0), EC 2.3.1.86
   Dodecanoyl-ACP (n-C12:0ACP) + H+ + Malonyl-[acyl-carrier protein] → 3-Oxotetradecanoyl-[acyl-carrier protein] + Acyl carrier protein + CO2  (cytosol)
   Genes: WP_036192944.1 or WP_036194519.1 or WP_036194561.1 or WP_036195073.1

21. 3-oxoacyl-[acyl-carrier-protein] reductase (n-C14:0), EC 2.3.1.86
   3-Oxotetradecanoyl-[acyl-carrier protein] + H+ + Nicotinamide adenine dinucleotide phosphate - reduced ⇌ (R)-3-Hydroxytetradecanoyl-[acyl-carrier protein] + Nicotinamide adenine dinucleotide phosphate  (cytosol)
   Genes: WP_036191531.1 or WP_036192675.1 or WP_036193499.1 or WP_036194527.1 or WP_036195422.1

22. 3-hydroxyacyl-[acyl-carrier-protein] dehydratase (n-C14:0), EC 4.2.1.59
   (R)-3-Hydroxytetradecanoyl-[acyl-carrier protein] → H2O + Trans-Tetradec-2-enoyl-[acyl-carrier protein]  (cytosol)
   Genes: WP_036192626.1 or WP_036195072.1

23. Enoyl-[acyl-carrier-protein] reductase (NADH) (n-C14:0), EC 2.3.1.-
   H+ + Nicotinamide adenine dinucleotide - reduced + Trans-Tetradec-2-enoyl-[acyl-carrier protein] → Myristoyl-ACP (n-C14:0ACP) + Nicotinamide adenine dinucleotide  (cytosol)
   Genes: WP_036192693.1

24. 3-oxoacyl-[acyl-carrier-protein] synthase (n-C16:0), EC 2.3.1.86
   H+ + Malonyl-[acyl-carrier protein] + Myristoyl-ACP (n-C14:0ACP) → 3-Oxohexadecanoyl-[acyl-carrier protein] + Acyl carrier protein + CO2  (cytosol)
   Genes: WP_036192944.1 or WP_036194519.1 or WP_036194561.1 or WP_036195073.1

25. 3-oxoacyl-[acyl-carrier-protein] reductase (n-C16:0), EC 2.3.1.86
   3-Oxohexadecanoyl-[acyl-carrier protein] + H+ + Nicotinamide adenine dinucleotide phosphate - reduced ⇌ R-3-hydroxypalmitoyl-[acyl-carrier protein] + Nicotinamide adenine dinucleotide phosphate  (cytosol)
   Genes: WP_036191531.1 or WP_036192675.1 or WP_036193499.1 or WP_036194527.1 or WP_036195422.1

26. 3-hydroxyacyl-[acyl-carrier-protein] dehydratase (n-C16:0), EC 4.2.1.59
   R-3-hydroxypalmitoyl-[acyl-carrier protein] → H2O + Trans-Hexadec-2-enoyl-[acyl-carrier protein]  (cytosol)
   Genes: WP_036192626.1 or WP_036195072.1

27. Enoyl-[acyl-carrier-protein] reductase (NADH) (n-C16:0), EC 1.3.1.9
   H+ + Nicotinamide adenine dinucleotide - reduced + Trans-Hexadec-2-enoyl-[acyl-carrier protein] → Nicotinamide adenine dinucleotide + Palmitoyl-ACP (n-C16:0ACP)  (cytosol)
   Genes: WP_036192693.1

28. 3-oxoacyl-[acyl-carrier-protein] synthase (n-C18:0), EC 2.3.1.41
   H+ + Malonyl-[acyl-carrier protein] + Palmitoyl-ACP (n-C16:0ACP) → 3-Oxooctadecanoyl-[acyl-carrier protein] + Acyl carrier protein + CO2  (cytosol)
   Genes: WP_036192944.1 or WP_036194519.1 or WP_036194561.1 or WP_036195073.1

29. 3-oxoacyl-[acyl-carrier-protein] reductase (n-C18:0), EC 1.1.1.100
   3-Oxooctadecanoyl-[acyl-carrier protein] + H+ + Nicotinamide adenine dinucleotide phosphate - reduced ⇌ (R)-3-Hydroxyoctadecanoyl-[acyl-carrier protein] + Nicotinamide adenine dinucleotide phosphate  (cytosol)
   Genes: WP_036191531.1 or WP_036192675.1 or WP_036193499.1 or WP_036194527.1 or WP_036195422.1

30. 3-hydroxyacyl-[acyl-carrier-protein] dehydratase (n-C18:0), EC 4.2.1.61
   (R)-3-Hydroxyoctadecanoyl-[acyl-carrier protein] → H2O + Trans-octadec-2-enoyl-[acyl-carrier protein]  (cytosol)
   Genes: WP_036192626.1 or WP_036195072.1

31. Enoyl-[acyl-carrier-protein] reductase (NADH) (n-C18:0), EC 1.3.1.9
   H+ + Nicotinamide adenine dinucleotide - reduced + Trans-octadec-2-enoyl-[acyl-carrier protein] → Nicotinamide adenine dinucleotide + Octadecanoyl-ACP (n-C18:0ACP)  (cytosol)
   Genes: WP_036192693.1

32. Enoyl-[acyl-carrier-protein] reductase (NADPH) (n-C18:0), EC 1.3.1.10
   H+ + Nicotinamide adenine dinucleotide phosphate - reduced + Trans-octadec-2-enoyl-[acyl-carrier protein] → Nicotinamide adenine dinucleotide phosphate + Octadecanoyl-ACP (n-C18:0ACP)  (cytosol)
   Genes: WP_036192693.1

33. Acyl-[acyl-carrier-protein] synthetase (n-C14:0), EC 6.2.1.20
   Acyl carrier protein + ATP + Tetradecanoate (n-C14:0) → AMP + Myristoyl-ACP (n-C14:0ACP) + Diphosphate  (cytosol)
   Genes: WP_036195640.1

34. Acyl-[acyl-carrier-protein] synthetase  (n-C14:1), EC 6.2.1.20
   Acyl carrier protein + ATP + Tetradecenoate (n-C14:1) → AMP + Diphosphate + Cis-tetradec-7-enoyl-[acyl-carrier protein] (n-C14:1)  (cytosol)
   Genes: WP_036195640.1

35. 3-oxoacyl-[acyl-carrier-protein] synthase (n-C16:1), EC 2.3.1.41
   H+ + Malonyl-[acyl-carrier protein] + Cis-tetradec-7-enoyl-[acyl-carrier protein] (n-C14:1) → 3-oxo-cis-palm-9-eoyl-[acyl-carrier protein] + Acyl carrier protein + CO2  (cytosol)
   Genes: WP_036192944.1 or WP_036194519.1 or WP_036194561.1 or WP_036195073.1

36. 3-oxoacyl-[acyl-carrier-protein] reductase (n-C16:1), EC 1.1.1.100
   3-oxo-cis-palm-9-eoyl-[acyl-carrier protein] + H+ + Nicotinamide adenine dinucleotide phosphate - reduced → (R)-3-hydroxy-cis-palm-9-eoyl-[acyl-carrier protein] + Nicotinamide adenine dinucleotide phosphate  (cytosol)
   Genes: WP_036191531.1 or WP_036192675.1 or WP_036193499.1 or WP_036194527.1 or WP_036195422.1

37. 3-hydroxyacyl-[acyl-carrier-protein] dehydratase (n-C16:1), EC 4.2.1.61
   (R)-3-hydroxy-cis-palm-9-eoyl-[acyl-carrier protein] → H2O + Trans-3-cis-9-palmitoleoyl-[acyl-carrier protein]  (cytosol)
   Genes: WP_036192626.1 or WP_036195072.1

38. Enoyl-[acyl-carrier-protein] reductase (NADH) (n-C16:1), EC 1.3.1.9
   H+ + Nicotinamide adenine dinucleotide - reduced + Trans-3-cis-9-palmitoleoyl-[acyl-carrier protein] → Cis-hexadec-9-enoyl-[acyl-carrier protein] (n-C16:1) + Nicotinamide adenine dinucleotide  (cytosol)
   Genes: WP_036192693.1

39. 3-oxoacyl-[acyl-carrier-protein] synthase (n-C18:1), EC 2.3.1.179
   H+ + Cis-hexadec-9-enoyl-[acyl-carrier protein] (n-C16:1) + Malonyl-[acyl-carrier protein] → 3-oxo-cis-vacc-11-enoyl-[acyl-carrier protein] + Acyl carrier protein + CO2  (cytosol)
   Genes: WP_036192944.1 or WP_036194519.1 or WP_036194561.1 or WP_036195073.1

40. 3-oxoacyl-[acyl-carrier-protein] reductase (n-C18:1), EC 1.1.1.100
   3-oxo-cis-vacc-11-enoyl-[acyl-carrier protein] + H+ + Nicotinamide adenine dinucleotide phosphate - reduced → (R)-3-hydroxy-cis-vacc-11-enoyl-[acyl-carrier protein] + Nicotinamide adenine dinucleotide phosphate  (cytosol)
   Genes: WP_036191531.1 or WP_036192675.1 or WP_036193499.1 or WP_036194527.1 or WP_036195422.1

41. 3-hydroxyacyl-[acyl-carrier-protein] dehydratase (n-C18:1), EC 4.2.1.61
   (R)-3-hydroxy-cis-vacc-11-enoyl-[acyl-carrier protein] → H2O + Trans-3-cis-11-vacceoyl-[acyl-carrier protein]  (cytosol)
   Genes: WP_036192626.1 or WP_036195072.1

42. Enoyl-[acyl-carrier-protein] reductase (NADH) (n-C18:1), EC 1.3.1.9
   H+ + Nicotinamide adenine dinucleotide - reduced + Trans-3-cis-11-vacceoyl-[acyl-carrier protein] → Nicotinamide adenine dinucleotide + Cis-octadec-11-enoyl-[acyl-carrier protein] (n-C18:1)  (cytosol)
   Genes: WP_036192693.1

43. Enoyl-[acyl-carrier-protein] reductase (NADPH) (n-C18:1), EC 1.3.1.10
   H+ + Nicotinamide adenine dinucleotide phosphate - reduced + Trans-3-cis-11-vacceoyl-[acyl-carrier protein] → Nicotinamide adenine dinucleotide phosphate + Cis-octadec-11-enoyl-[acyl-carrier protein] (n-C18:1)  (cytosol)
   Genes: WP_036192693.1

44. Acyl-[acyl-carrier-protein] synthetase  (n-C16:0), EC 6.2.1.20
   Acyl carrier protein + ATP + Hexadecanoate (n-C16:0) → AMP + Palmitoyl-ACP (n-C16:0ACP) + Diphosphate  (cytosol)
   Genes: WP_036195640.1

45. Acyl-[acyl-carrier-protein] synthetase  (n-C16:1)
   Acyl carrier protein + ATP + Hexadecenoate (n-C16:1) → AMP + Cis-hexadec-9-enoyl-[acyl-carrier protein] (n-C16:1) + Diphosphate  (cytosol)
   Genes: WP_036195640.1

46. Acyl-[acyl-carrier-protein] synthetase  (n-C18:1)
   Acyl carrier protein + ATP + Octadecenoate (n-C18:1) → AMP + Cis-octadec-11-enoyl-[acyl-carrier protein] (n-C18:1) + Diphosphate  (cytosol)
   Genes: WP_036195640.1

47. Acyl-[acyl-carrier-protein] synthetase  (n-C18:0), EC 6.2.1.20
   Acyl carrier protein + ATP + Octadecanoate (n-C18:0) → AMP + Octadecanoyl-ACP (n-C18:0ACP) + Diphosphate  (cytosol)
   Genes: WP_036195640.1

48. Acyl-[acyl-carrier-protein] synthetase  (n-C12:0), EC 6.2.1.
   Acyl carrier protein + ATP + Dodecanoate (n-C12:0) → AMP + Dodecanoyl-ACP (n-C12:0ACP) + Diphosphate  (cytosol)
   Genes: WP_036195640.1

49. Acyl-[acyl-carrier-protein] synthetase  (n-C10:0), EC 6.2.1.20
   Acyl carrier protein + ATP + Decanoate (n-C10:0) → AMP + Decanoyl-ACP (n-C10:0ACP) + Diphosphate  (cytosol)
   Genes: WP_036195640.1

50. Acyl-[acyl-carrier-protein] synthetase  (n-C8:0), EC 6.2.1.
   Acyl carrier protein + ATP + Octanoate (n-C8:0) → AMP + Octanoyl-ACP (n-C8:0ACP) + Diphosphate  (cytosol)
   Genes: WP_036195640.1

51. Enoyl-[acyl-carrier-protein] reductase (NADPH) (n-C16:1), EC 1.3.1.10
   H+ + Nicotinamide adenine dinucleotide phosphate - reduced + Trans-3-cis-9-palmitoleoyl-[acyl-carrier protein] → Cis-hexadec-9-enoyl-[acyl-carrier protein] (n-C16:1) + Nicotinamide adenine dinucleotide phosphate  (cytosol)
   Genes: WP_036192693.1

52. Enoyl-[acyl-carrier-protein] reductase (NADPH) (n-C16:0), EC 1.3.1.10
   H+ + Nicotinamide adenine dinucleotide phosphate - reduced + Trans-Hexadec-2-enoyl-[acyl-carrier protein] → Nicotinamide adenine dinucleotide phosphate + Palmitoyl-ACP (n-C16:0ACP)  (cytosol)
   Genes: WP_036192693.1

53. Enoyl-[acyl-carrier-protein] reductase (NADPH) (n-C14:0), EC 2.3.1.86
   H+ + Nicotinamide adenine dinucleotide phosphate - reduced + Trans-Tetradec-2-enoyl-[acyl-carrier protein] → Myristoyl-ACP (n-C14:0ACP) + Nicotinamide adenine dinucleotide phosphate  (cytosol)
   Genes: WP_036192693.1

54. Enoyl-[acyl-carrier-protein] reductase (NADPH) (n-C12:0), EC 2.3.1.86
   H+ + Nicotinamide adenine dinucleotide phosphate - reduced + Trans-Dodec-2-enoyl-[acyl-carrier protein] → Dodecanoyl-ACP (n-C12:0ACP) + Nicotinamide adenine dinucleotide phosphate  (cytosol)
   Genes: WP_036192693.1

55. Enoyl-[acyl-carrier-protein] reductase (NADPH) (n-C10:0), EC 2.3.1.86
   H+ + Nicotinamide adenine dinucleotide phosphate - reduced + Trans-Dec-2-enoyl-[acyl-carrier protein] → Decanoyl-ACP (n-C10:0ACP) + Nicotinamide adenine dinucleotide phosphate  (cytosol)
   Genes: WP_036192693.1

56. Trans-2-decenoyl-ACP isomerase
   Trans-Dec-2-enoyl-[acyl-carrier protein] ⇌ Cis-dec-3-enoyl-[acyl-carrier protein] (n-C10:1)  (cytosol)
   Genes: WP_036192626.1 or WP_036195072.1

57. 3-oxoacyl-[acyl-carrier-protein] synthase (n-C12:1), EC 2.3.1.41
   Cis-dec-3-enoyl-[acyl-carrier protein] (n-C10:1) + H+ + Malonyl-[acyl-carrier protein] → 3-oxo-cis-dodec-5-enoyl-[acyl-carrier protein] + Acyl carrier protein + CO2  (cytosol)
   Genes: WP_036192944.1 or WP_036194519.1 or WP_036194561.1 or WP_036195073.1

58. 3-oxoacyl-[acyl-carrier-protein] reductase (n-C12:1), EC 1.1.1.100
   3-oxo-cis-dodec-5-enoyl-[acyl-carrier protein] + H+ + Nicotinamide adenine dinucleotide phosphate - reduced → (R)-3-hydroxy-cis-dodec-5-enoyl-[acyl-carrier protein] + Nicotinamide adenine dinucleotide phosphate  (cytosol)
   Genes: WP_036191531.1 or WP_036192675.1 or WP_036193499.1 or WP_036194527.1 or WP_036195422.1

59. 3-hydroxyacyl-[acyl-carrier-protein] dehydratase (n-C12:1), EC 4.2.1.61
   (R)-3-hydroxy-cis-dodec-5-enoyl-[acyl-carrier protein] → H2O + Trans-3-cis-5-dodecenoyl-[acyl-carrier protein]  (cytosol)
   Genes: WP_036192626.1 or WP_036195072.1

60. Enoyl-[acyl-carrier-protein] reductase (NADH) (n-C12:1), EC 1.3.1.9
   H+ + Nicotinamide adenine dinucleotide - reduced + Trans-3-cis-5-dodecenoyl-[acyl-carrier protein] → Cis-dodec-5-enoyl-[acyl-carrier protein] (n-C12:1) + Nicotinamide adenine dinucleotide  (cytosol)
   Genes: WP_036192693.1

61. 3-oxoacyl-[acyl-carrier-protein] synthase (n-C14:1), EC 2.3.1.41
   Cis-dodec-5-enoyl-[acyl-carrier protein] (n-C12:1) + H+ + Malonyl-[acyl-carrier protein] → 3-oxo-cis-myristol-7-eoyl-[acyl-carrier protein] + Acyl carrier protein + CO2  (cytosol)
   Genes: WP_036192944.1 or WP_036194519.1 or WP_036194561.1 or WP_036195073.1

62. 3-oxoacyl-[acyl-carrier-protein] reductase (n-C14:1), EC 1.1.1.100
   3-oxo-cis-myristol-7-eoyl-[acyl-carrier protein] + H+ + Nicotinamide adenine dinucleotide phosphate - reduced → (R)-3-hydroxy-cis-myristol-7-eoyl-[acyl-carrier protein] + Nicotinamide adenine dinucleotide phosphate  (cytosol)
   Genes: WP_036191531.1 or WP_036192675.1 or WP_036193499.1 or WP_036194527.1 or WP_036195422.1

63. 3-hydroxyacyl-[acyl-carrier-protein] dehydratase (n-C14:1), EC 4.2.1.61
   (R)-3-hydroxy-cis-myristol-7-eoyl-[acyl-carrier protein] → H2O + Trans-3-cis-7-myristoleoyl-[acyl-carrier protein]  (cytosol)
   Genes: WP_036192626.1 or WP_036195072.1

64. Enoyl-[acyl-carrier-protein] reductase (NADH) (n-C14:1), EC 1.3.1.9
   H+ + Nicotinamide adenine dinucleotide - reduced + Trans-3-cis-7-myristoleoyl-[acyl-carrier protein] → Nicotinamide adenine dinucleotide + Cis-tetradec-7-enoyl-[acyl-carrier protein] (n-C14:1)  (cytosol)
   Genes: WP_036192693.1

65. Enoyl-[acyl-carrier-protein] reductase (NADPH) (n-C14:1), EC 1.3.1.10
   H+ + Nicotinamide adenine dinucleotide phosphate - reduced + Trans-3-cis-7-myristoleoyl-[acyl-carrier protein] → Nicotinamide adenine dinucleotide phosphate + Cis-tetradec-7-enoyl-[acyl-carrier protein] (n-C14:1)  (cytosol)
   Genes: WP_036192693.1

66. Enoyl-[acyl-carrier-protein] reductase (NADPH) (n-C12:1), EC 1.3.1.10
   H+ + Nicotinamide adenine dinucleotide phosphate - reduced + Trans-3-cis-5-dodecenoyl-[acyl-carrier protein] → Cis-dodec-5-enoyl-[acyl-carrier protein] (n-C12:1) + Nicotinamide adenine dinucleotide phosphate  (cytosol)
   Genes: WP_036192693.1

67. Enoyl-[acyl-carrier-protein] reductase (NADPH) (n-C8:0), EC 2.3.1.86
   H+ + Nicotinamide adenine dinucleotide phosphate - reduced + Trans-Oct-2-enoyl-[acyl-carrier protein] → Nicotinamide adenine dinucleotide phosphate + Octanoyl-ACP (n-C8:0ACP)  (cytosol)
   Genes: WP_036192693.1

68. Enoyl-[acyl-carrier-protein] reductase (NADPH) (n-C6:0), EC 2.3.1.86
   H+ + Nicotinamide adenine dinucleotide phosphate - reduced + Trans-Hex-2-enoyl-[acyl-carrier protein] → Hexanoyl-ACP (n-C6:0ACP) + Nicotinamide adenine dinucleotide phosphate  (cytosol)
   Genes: WP_036192693.1

69. Enoyl-[acyl-carrier-protein] reductase (NADPH) (n-C4:0), EC 2.3.1.86
   But-2-enoyl-[acyl-carrier protein] + H+ + Nicotinamide adenine dinucleotide phosphate - reduced → Butyryl-ACP (n-C4:0ACP) + Nicotinamide adenine dinucleotide phosphate  (cytosol)
   Genes: WP_036192693.1

70. D-alanine-D-alanine ligase (reversible), EC 6.3.2.4
   2 D-Alanine + ATP ⇌ ADP + D-Alanyl-D-alanine + H+ + Phosphate  (cytosol)
   Genes: WP_084105281.1

71. UDP-N-acetylmuramoyl-L-alanyl-D-glutamyl-meso-2,6-diaminopimeloyl-D-alanyl-D-alanine synthetase, EC 6.3.2.10
   D-Alanyl-D-alanine + ATP + UDP-N-acetylmuramoyl-L-alanyl-D-gamma-glutamyl-meso-2,6-diaminopimelate → ADP + H+ + Phosphate + UDP-N-acetylmuramoyl-L-alanyl-D-glutamyl-meso-2,6-diaminopimeloyl-D-alanyl-D-alanine  (cytosol)
   Genes: WP_036191962.1

72. Phospho-N-acetylmuramoyl-pentapeptide-transferase (meso-2,6-diaminopimelate), EC 2.7.8.13
   Undecaprenyl phosphate + UDP-N-acetylmuramoyl-L-alanyl-D-glutamyl-meso-2,6-diaminopimeloyl-D-alanyl-D-alanine → Undecaprenyl-diphospho-N-acetylmuramoyl-L-alanyl-D-glutamyl-meso-2,6-diaminopimeloyl-D-alanyl-D-alanine + UMP  (cytosol)
   Genes: WP_036191964.1

73. UDP-N-acetylglucosamine-N-acetylmuramyl-(pentapeptide)pyrophosphoryl-undecaprenol N-acetylglucosamine transferase, EC 2.4.1.227
   UDP-N-acetyl-D-glucosamine + Undecaprenyl-diphospho-N-acetylmuramoyl-L-alanyl-D-glutamyl-meso-2,6-diaminopimeloyl-D-alanyl-D-alanine → H+ + Undecaprenyl-diphospho-N-acetylmuramoyl-(N-acetylglucosamine)-L-ala-D-glu-meso-2,6-diaminopimeloyl-D-ala-D-ala + UDP  (cytosol)
   Genes: WP_084105302.1

74. Fatty-acid-CoA ligase (decanoate transport via vectoral Co-A coupling)
   ATP [cytosol] + Coenzyme A [cytosol] + Decanoate (n-C10:0) [periplasm] + H+ [periplasm] → AMP [cytosol] + Decanoyl-CoA (n-C10:0CoA) [cytosol] + H+ [cytosol] + Diphosphate [cytosol]
   Genes: WP_036193435.1

75. Fatty-acid-CoA thioesterase (decanoate), EC 3.1.2.2
   Decanoyl-CoA (n-C10:0CoA) + H2O → Coenzyme A + Decanoate (n-C10:0) + H+  (cytosol)
   Genes: WP_036192718.1

76. Fatty-acid-CoA ligase (dodecanoate transport via vectoral Co-A coupling)
   ATP [cytosol] + Coenzyme A [cytosol] + Dodecanoate (n-C12:0) [periplasm] + H+ [periplasm] → AMP [cytosol] + Dodecanoyl-CoA (n-C12:0CoA) [cytosol] + H+ [cytosol] + Diphosphate [cytosol]
   Genes: WP_036193435.1

77. Fatty-acid-CoA thioesterase (dodecanoate), EC 3.1.2.2
   Dodecanoyl-CoA (n-C12:0CoA) + H2O → Coenzyme A + Dodecanoate (n-C12:0) + H+  (cytosol)
   Genes: WP_036192718.1

78. Fatty-acid-CoA ligase (tetradecanoate transport via vectoral Co-A coupling)
   ATP [cytosol] + Coenzyme A [cytosol] + H+ [periplasm] + Tetradecanoate (n-C14:0) [periplasm] → AMP [cytosol] + H+ [cytosol] + Diphosphate [cytosol] + Tetradecanoyl-CoA (n-C14:0CoA) [cytosol]
   Genes: WP_036193435.1

79. Fatty-acid-CoA thioesterase (tetradecanoate), EC 3.1.2.2
   H2O + Tetradecanoyl-CoA (n-C14:0CoA) → Coenzyme A + H+ + Tetradecanoate (n-C14:0)  (cytosol)
   Genes: WP_036192718.1 or WP_036194239.1

80. Fatty-acid-CoA ligase (tetradecenoate transport via vectoral Co-A coupling)
   ATP [cytosol] + Coenzyme A [cytosol] + H+ [periplasm] + Tetradecenoate (n-C14:1) [periplasm] → AMP [cytosol] + H+ [cytosol] + Diphosphate [cytosol] + Tetradecenoyl-CoA (n-C14:1CoA) [cytosol]
   Genes: WP_036193435.1

81. Fatty-acid-CoA thioesterase (tetradecenoate)
   H2O + Tetradecenoyl-CoA (n-C14:1CoA) → Coenzyme A + H+ + Tetradecenoate (n-C14:1)  (cytosol)
   Genes: WP_036192718.1

82. Fatty-acid-CoA ligase (hexadecanoate transport via vectoral Co-A coupling)
   ATP [cytosol] + Coenzyme A [cytosol] + H+ [periplasm] + Hexadecanoate (n-C16:0) [periplasm] → AMP [cytosol] + H+ [cytosol] + Palmitoyl-CoA (n-C16:0CoA) [cytosol] + Diphosphate [cytosol]
   Genes: WP_036193435.1

83. Fatty-acid-CoA thioesterase (hexadecanoate), EC 3.1.2.22
   H2O + Palmitoyl-CoA (n-C16:0CoA) → Coenzyme A + H+ + Hexadecanoate (n-C16:0)  (cytosol)
   Genes: WP_036192718.1 or WP_036194239.1

84. Fatty-acid-CoA ligase (hexadecenoate transport via vectoral Co-A coupling)
   ATP [cytosol] + Coenzyme A [cytosol] + H+ [periplasm] + Hexadecenoate (n-C16:1) [periplasm] → AMP [cytosol] + H+ [cytosol] + Hexadecenoyl-CoA (n-C16:1CoA) [cytosol] + Diphosphate [cytosol]
   Genes: WP_036193435.1

85. Fatty-acid-CoA thioesterase (hexadecenoate)
   H2O + Hexadecenoyl-CoA (n-C16:1CoA) → Coenzyme A + H+ + Hexadecenoate (n-C16:1)  (cytosol)
   Genes: WP_036192718.1 or WP_036194239.1

86. Fatty-acid-CoA ligase (octadecanoate transport via vectoral Co-A coupling)
   ATP [cytosol] + Coenzyme A [cytosol] + H+ [periplasm] + Octadecanoate (n-C18:0) [periplasm] → AMP [cytosol] + H+ [cytosol] + Diphosphate [cytosol] + Stearoyl-CoA (n-C18:0CoA) [cytosol]
   Genes: WP_036193435.1

87. Fatty-acid-CoA thioesterase (octadecanoate), EC 3.1.2.2
   H2O + Stearoyl-CoA (n-C18:0CoA) → Coenzyme A + H+ + Octadecanoate (n-C18:0)  (cytosol)
   Genes: WP_036192718.1

88. Fatty-acid-CoA ligase (octadecenoate transport via vectoral Co-A coupling)
   ATP [cytosol] + Coenzyme A [cytosol] + H+ [periplasm] + Octadecenoate (n-C18:1) [periplasm] → AMP [cytosol] + H+ [cytosol] + Octadecenoyl-CoA (n-C18:1CoA) [cytosol] + Diphosphate [cytosol]
   Genes: WP_036193435.1

89. Fatty-acid-CoA thioesterase (octadecenoate)
   H2O + Octadecenoyl-CoA (n-C18:1CoA) → Coenzyme A + H+ + Octadecenoate (n-C18:1)  (cytosol)
   Genes: WP_036192718.1

90. Fatty-acid-CoA ligase (hexanoate transport via vectoral Co-A coupling)
   ATP [cytosol] + Coenzyme A [cytosol] + H+ [periplasm] + Hexanoate (n-C6:0) [periplasm] → AMP [cytosol] + H+ [cytosol] + Hexanoyl-CoA (n-C6:0CoA) [cytosol] + Diphosphate [cytosol]
   Genes: WP_036193435.1

91. Fatty-acid-CoA thioesterase (hexanoate)
   H2O + Hexanoyl-CoA (n-C6:0CoA) → Coenzyme A + H+ + Hexanoate (n-C6:0)  (cytosol)
   Genes: WP_036192718.1

92. Fatty-acid-CoA ligase (octanoate transport via vectoral Co-A coupling)
   ATP [cytosol] + Coenzyme A [cytosol] + H+ [periplasm] + Octanoate (n-C8:0) [periplasm] → AMP [cytosol] + H+ [cytosol] + Octanoyl-CoA (n-C8:0CoA) [cytosol] + Diphosphate [cytosol]
   Genes: WP_036193435.1

93. Fatty-acid-CoA thioesterase (octanoate)
   H2O + Octanoyl-CoA (n-C8:0CoA) → Coenzyme A + H+ + Octanoate (n-C8:0)  (cytosol)
   Genes: WP_036192718.1

94. Glucosamine-1-phosphate N-acetyltransferase, EC 2.3.1.157
   Acetyl-CoA + D-Glucosamine 1-phosphate → N-Acetyl-D-glucosamine 1-phosphate + Coenzyme A + H+  (cytosol)
   Genes: WP_036195008.1 or WP_036195452.1

95. UDP-N-acetylglucosamine diphosphorylase, EC 2.7.7.23
   N-Acetyl-D-glucosamine 1-phosphate + H+ + UTP → Diphosphate + UDP-N-acetyl-D-glucosamine  (cytosol)
   Genes: WP_036195008.1 or WP_036195452.1

96. UDP-N-acetylglucosamine 1-carboxyvinyltransferase, EC 2.5.1.7
   Phosphoenolpyruvate + UDP-N-acetyl-D-glucosamine → Phosphate + UDP-N-acetyl-3-O-(1-carboxyvinyl)-D-glucosamine  (cytosol)
   Genes: WP_036195464.1

97. UDP-N-acetylenolpyruvoylglucosamine reductase, EC 1.3.1.98
   H+ + Nicotinamide adenine dinucleotide phosphate - reduced + UDP-N-acetyl-3-O-(1-carboxyvinyl)-D-glucosamine → Nicotinamide adenine dinucleotide phosphate + UDP-N-acetylmuramate  (cytosol)
   Genes: WP_036193083.1

98. UDP-N-acetylmuramoyl-L-alanine synthetase, EC 6.3.2.8
   L-Alanine + ATP + UDP-N-acetylmuramate → ADP + H+ + Phosphate + UDP-N-acetylmuramoyl-L-alanine  (cytosol)
   Genes: WP_036192403.1

99. UDP-N-acetylmuramoyl-L-alanyl-D-glutamate synthetase, EC 6.3.2.9
   ATP + D-Glutamate + UDP-N-acetylmuramoyl-L-alanine → ADP + H+ + Phosphate + UDP-N-acetylmuramoyl-L-alanyl-D-glutamate  (cytosol)
   Genes: WP_036195546.1

100. UDP-N-acetylmuramoyl-L-alanyl-D-glutamyl-meso-2,6-diaminopimelate synthetase, EC 6.3.2.13
   Meso-2,6-Diaminoheptanedioate + ATP + UDP-N-acetylmuramoyl-L-alanyl-D-glutamate → ADP + H+ + Phosphate + UDP-N-acetylmuramoyl-L-alanyl-D-gamma-glutamyl-meso-2,6-diaminopimelate  (cytosol)
   Genes: WP_036192398.1

101. Alpha-D-glucose cytidylyltransferase, EC 2.7.7.33
   CTP + D-Glucose 1-phosphate + H+ ⇌ Diphosphate + CDP-glucose  (cytosol)

102. CDP glucose 4 6 dehydratase, EC 4.2.1.45
   CDP-glucose → H2O + CDP-4-dehydro-6-deoxy-D-glucose  (cytosol)

103. CDP 4 dehydro 6 deoxyglucose reductase
   H+ + Nicotinamide adenine dinucleotide - reduced + CDP-4-dehydro-6-deoxy-D-glucose → H2O + Nicotinamide adenine dinucleotide + CDP-4-dehydro-3-6-dideoxy-D-glucose  (cytosol)

104. CDP abequose synthase
   H+ + Nicotinamide adenine dinucleotide - reduced + CDP-4-dehydro-3-6-dideoxy-D-glucose → Nicotinamide adenine dinucleotide + CDP-abequose  (cytosol)

105. Abequosyl transferase
   CDP-abequose + Undecaprenyl diphosphate galactose-rhamnose-mannose → CDP + H+ + Undecaprenyl diphosphate galactose-rhamnose-mannose-abequose  (cytosol)

106. O-antigen Acetyl-Transferase
   Acetyl-CoA + Undecaprenyl diphosphate galactose-rhamnose-mannose-abequose → Coenzyme A + Undecaprenyl diphosphate galactose-rhamnose-mannose-abequose-acetyl  (cytosol)

107. Glucose-1-phosphate thymidylyltransferase, EC 2.7.7.24
   DTTP + D-Glucose 1-phosphate + H+ → DTDPglucose + Diphosphate  (cytosol)
   Genes: WP_036191810.1 or WP_036195395.1

108. DTDPglucose 4,6-dehydratase, EC 4.2.1.46
   DTDPglucose → DTDP-4-dehydro-6-deoxy-D-glucose + H2O  (cytosol)
   Genes: WP_036193745.1 or WP_036195396.1 or WP_052103252.1

109. DTDP-4-dehydrorhamnose 3,5-epimerase, EC 5.1.3.13
   DTDP-4-dehydro-6-deoxy-D-glucose → DTDP-4-dehydro-6-deoxy-L-mannose  (cytosol)
   Genes: WP_036195393.1

110. DTDP-4-dehydrorhamnose reductase, EC 1.1.1.133
   DTDP-4-dehydro-6-deoxy-L-mannose + H+ + Nicotinamide adenine dinucleotide phosphate - reduced → DTDP-L-rhamnose + Nicotinamide adenine dinucleotide phosphate  (cytosol)
   Genes: WP_036195390.1

111. Rhamnosyl transferase
   DTDP-L-rhamnose + Undecaprenyl diphosphate galactose → DTDP + H+ + Undecaprenyl diphosphate galactose-rhamnose  (cytosol)

112. Mannosyl transferase
   GDP-D-mannose + Undecaprenyl diphosphate galactose-rhamnose → GDP + H+ + Undecaprenyl diphosphate galactose-rhamnose-mannose  (cytosol)

113. UTP-glucose-1-phosphate uridylyltransferase (irreversible), EC 2.7.7.9
   D-Glucose 1-phosphate + H+ + UTP → Diphosphate + UDPglucose  (cytosol)
   Genes: WP_036193744.1

114. UDPglucose 6-dehydrogenase, EC 1.1.1.22
   H2O + 2 Nicotinamide adenine dinucleotide + UDPglucose → 3 H+ + 2 Nicotinamide adenine dinucleotide - reduced + UDP-D-glucuronate  (cytosol)
   Genes: WP_036193373.1

115. Glutamine-fructose-6-phosphate transaminase, EC 2.6.1.16
   D-Fructose 6-phosphate + L-Glutamine → D-Glucosamine 6-phosphate + L-Glutamate  (cytosol)
   Genes: WP_036195022.1

116. Phosphoglucosamine mutase, EC 5.4.2.10
   D-Glucosamine 1-phosphate ⇌ D-Glucosamine 6-phosphate  (cytosol)
   Genes: WP_036193169.1 or WP_036193709.1

117. Myo-inositol 1-phosphatase, EC 3.1.3.25
   H2O + 1D-myo-Inositol 1-phosphate → Myo-Inositol + Phosphate  (cytosol)
   Genes: WP_036195243.1

118. Undecaprenyl-diphosphatase
   H2O + Undecaprenyl diphosphate → H+ + Phosphate + Undecaprenyl phosphate  (cytosol)
   Genes: WP_036194591.1

119. Undecaprenol-phosphate galactosephosphotransferase
   2 H+ + Undecaprenyl phosphate + UDPgalactose → UMP + Undecaprenyl diphosphate galactose  (cytosol)

120. GDP-mannose phyrophosphatase, EC 3.6.1.21
   GDP-D-mannose + H2O → GMP + 2 H+ + D-Mannose 1-phosphate  (cytosol)

121. Mannose-1-phosphate guanylyltransferase (GDP), EC 2.7.7.22
   GDP + H+ + D-Mannose 1-phosphate → GDP-D-mannose + Phosphate  (cytosol)
   Genes: WP_036191843.1 or WP_036195452.1